Organism: Cardamine hirsuta
Source: MapMan bin assignment (PLAZA 5.0)

Genes assigned to this bin (2):
- CARHR020500
- CARHR281540

MapMan bin: Photosynthesis > photophosphorylation > linear electron flow > ferredoxin-NADP reductase (FNR) activity > ferredoxin-NADP oxidoreductase
Identifier: 1.1.5.2.1
Parent bin: Photosynthesis > photophosphorylation > linear electron flow > ferredoxin-NADP reductase (FNR) activity
